NAD(+) biosynthesis in Moraxella caviae

Class: Cofactor biosynthesis. Proteins placed by automatic annotation (unreviewed entries).

Sub-pathway: nicotinate D-ribonucleotide from nicotinate
Step 1 of 1: nicotinate phosphoribosyltransferase (EC 6.3.4.21). Genes: pncB (B0181_05985, A0A1T0A2H5)
  5-phospho-alpha-D-ribose 1-diphosphate + nicotinate + ATP + H2O = nicotinate beta-D-ribonucleotide + ADP + phosphate + diphosphate [RHEA:36163]

Sub-pathway: deamido-NAD(+) from nicotinate D-ribonucleotide
Step 1 of 1: nicotinate-nucleotide adenylyltransferase (EC 2.7.7.18). Genes: nadD (B0181_06645, A0A1T0A1M8)
  nicotinate beta-D-ribonucleotide + ATP + H(+) = deamido-NAD(+) + diphosphate [RHEA:22860]

Sub-pathway: NAD(+) from deamido-NAD(+) (L-Gln route)
Step 1 of 1: NAD(+) synthase (glutamine-hydrolyzing) (EC 6.3.5.1). Genes: nadE (B0181_00415, A0A1T0ACM6)
  deamido-NAD(+) + L-glutamine + ATP + H2O = L-glutamate + AMP + diphosphate + NAD(+) + H(+) [RHEA:24384]
